MapMan bin: DNA damage response > nucleotide excision repair (NER) > global genome nucleotide excision repair (GG-NER) > UV-damaged DNA-binding protein (UV-DDB) heterodimer > component DDB2
Species: Aquilegia oxysepala
Database: MapMan bin assignment (PLAZA 5.0)
Identifier: 14.6.1.3.2
Parent bin: DNA damage response > nucleotide excision repair (NER) > global genome nucleotide excision repair (GG-NER) > UV-damaged DNA-binding protein (UV-DDB) heterodimer

Genes assigned to this bin (1):
- Aqoxy4G02590
